# Pantothenate and CoA biosynthesis - Plasmodium vinckei vinckei
KEGG pathway pvv00770
Organism: Plasmodium vinckei vinckei (Eukaryotes > Protists > Alveolates > Apicomplexans)
Genes are placed on KEGG's reference pathway by orthology. The organism may not use every step.
Class: Metabolism > Metabolism of cofactors and vitamins

Reactions:
- (R)-4'-Phosphopantothenoyl-L-cysteine => Pantetheine 4'-phosphate. (R)-4'-Phosphopantothenoyl-L-cysteine <=> Pantetheine 4'-phosphate + CO2 (R03269, EC 4.1.1.36). Catalysed by phosphopantothenoylcysteine decarboxylase: PVVCY_0701450.
- Pantothenate => D-4'-Phosphopantothenate. ATP + Pantothenate <=> ADP + D-4'-Phosphopantothenate (R03018, EC 2.7.1.33). Catalysed by type II pantothenate kinase: PVVCY_1002750.
- Dephospho-CoA => CoA. ATP + Dephospho-CoA <=> ADP + CoA (R00130, EC 2.7.1.24). Catalysed by dephospho-CoA kinase: PVVCY_1300930.
- CoA + Apo-[acyl-carrier protein] => Acyl-carrier protein + Adenosine 3',5'-bisphosphate. CoA + Apo-[acyl-carrier protein] <=> Adenosine 3',5'-bisphosphate + Acyl-carrier protein (R01625, EC 2.7.8.7). Catalysed by holo-[acyl-carrier protein] synthase: PVVCY_0502230.
- Pantetheine => Pantetheine 4'-phosphate. ATP + Pantetheine <=> ADP + Pantetheine 4'-phosphate (R02971, EC 2.7.1.33). Catalysed by type II pantothenate kinase: PVVCY_1002750.
- N-((R)-Pantothenoyl)-L-cysteine => (R)-4'-Phosphopantothenoyl-L-cysteine. ATP + N-((R)-Pantothenoyl)-L-cysteine <=> ADP + (R)-4'-Phosphopantothenoyl-L-cysteine (R04391, EC 2.7.1.33). Catalysed by type II pantothenate kinase: PVVCY_1002750.
